Organism: Mus musculus

Inferred computationally, by protein orthology, from the curated human pathway; names of forms and residue numbers follow that pathway's proteins.

Steps in order:

Step 1: RABGGTA binds RABGGTB
Reaction: Rabggta + Rabggtb → RGGT
Takes place in: plasma membrane
Where:
  RGGT = complex of Rabggta, Rabggtb
References, PMID: 18532927, 1321151
Next: step 2

Step 2: CHM binds RGGT
Reaction: RGGT [plasma membrane] + CHM [cytosol] → RGGT:CHM [plasma membrane]
Where:
  RGGT:CHM = complex of RGGT, CHM
References, PMID: 15837622, 18532927, 23182941, 11675392, 7991565

Genes (3): Chm, Rabggta, Rabggtb

Name of the pathway: TP53 regulates transcription of several additional cell death genes whose specific roles in p53-dependent apoptosis remain uncertain
Reactome R-MMU-6803205

Parent pathway: TP53 Regulates Transcription of Cell Death Genes

References, PMID: 14729977, 17442733, 15377670, 10733530, 19040420, 11684014, 14614825, 15577913, 23059823, 11919562, 19549844, 11054413, 16140933, 16249378